Pathway: Peptidoglycan biosynthesis - Pseudazoarcus pumilus
KEGG pathway atw00550
Organism: Pseudazoarcus pumilus (Prokaryotes > Bacteria > Betaproteobacteria > Pseudazoarcus)
Projected from a reference pathway through KEGG orthologs, so not all of it need apply to this organism.
Class: Metabolism > Glycan biosynthesis and metabolism

[Reactions]
* UDP-N-acetyl-alpha-D-glucosamine => UDP-N-acetyl-3-(1-carboxyvinyl)-D-glucosamine. Phosphoenolpyruvate + UDP-N-acetyl-alpha-D-glucosamine <=> UDP-N-acetyl-3-(1-carboxyvinyl)-D-glucosamine + Orthophosphate (R00660, EC 2.5.1.7). Catalysed by UDP-N-acetylglucosamine 1-carboxyvinyltransferase: murA (C0099_05985).
* UDP-N-acetyl-3-(1-carboxyvinyl)-D-glucosamine => UDP-N-acetylmuramate. UDP-N-acetylmuramate + NAD+ <=> UDP-N-acetyl-3-(1-carboxyvinyl)-D-glucosamine + NADH + H+ (R03191, EC 1.3.1.98). Catalysed by UDP-N-acetylmuramate dehydrogenase: C0099_13980.
* UDP-N-acetylmuramate => UDP-N-acetylmuramoyl-L-alanine. ATP + UDP-N-acetylmuramate + L-Alanine <=> ADP + Orthophosphate + UDP-N-acetylmuramoyl-L-alanine (R03193, EC 6.3.2.8). Catalysed by UDP-N-acetylmuramate--alanine ligase: C0099_12265.
* UDP-N-acetylmuramoyl-L-alanine => UDP-N-acetylmuramoyl-L-alanyl-D-glutamate. ATP + UDP-N-acetylmuramoyl-L-alanine + D-Glutamate <=> ADP + Orthophosphate + UDP-N-acetylmuramoyl-L-alanyl-D-glutamate (R02783, EC 6.3.2.9). Catalysed by UDP-N-acetylmuramoylalanine--D-glutamate ligase: murD (C0099_12280).
* UDP-N-acetylmuramoyl-L-alanyl-gamma-D-glutamyl-L-lysine + D-Alanyl-D-alanine => UDPMurNAc(oyl-L-Ala-D-gamma-Glu-L-Lys-D-Ala-D-Ala). ATP + UDP-N-acetylmuramoyl-L-alanyl-gamma-D-glutamyl-L-lysine + D-Alanyl-D-alanine <=> ADP + Orthophosphate + UDPMurNAc(oyl-L-Ala-D-gamma-Glu-L-Lys-D-Ala-D-Ala) (R04573, EC 6.3.2.10). Catalysed by UDP-N-acetylmuramoyl-tripeptide--D-alanyl-D-alanine ligase: C0099_12290.
* UDPMurNAc(oyl-L-Ala-D-gamma-Glu-L-Lys-D-Ala-D-Ala) + di-trans,poly-cis-Undecaprenyl phosphate => MurAc(oyl-L-Ala-D-gamma-Glu-L-Lys-D-Ala-D-Ala)-diphospho-undecaprenol. UDPMurNAc(oyl-L-Ala-D-gamma-Glu-L-Lys-D-Ala-D-Ala) + di-trans,poly-cis-Undecaprenyl phosphate <=> UMP + MurAc(oyl-L-Ala-D-gamma-Glu-L-Lys-D-Ala-D-Ala)-diphospho-undecaprenol (R05629, EC 2.7.8.13). Catalysed by phospho-N-acetylmuramoyl-pentapeptide-transferase: C0099_12285.
* MurAc(oyl-L-Ala-D-gamma-Glu-L-Lys-D-Ala-D-Ala)-diphospho-undecaprenol => Undecaprenyl-diphospho-N-acetylmuramoyl-(N-acetylglucosamine)-L-alanyl-gamma-D-glutamyl-L-lysyl-D-alanyl-D-alanine. MurAc(oyl-L-Ala-D-gamma-Glu-L-Lys-D-Ala-D-Ala)-diphospho-undecaprenol + UDP-N-acetyl-alpha-D-glucosamine <=> Undecaprenyl-diphospho-N-acetylmuramoyl-(N-acetylglucosamine)-L-alanyl-gamma-D-glutamyl-L-lysyl-D-alanyl-D-alanine + UDP (R05662, EC 2.4.1.227). Catalysed by UDP-N-acetylglucosamine--N-acetylmuramyl-(pentapeptide) pyrophosphoryl-undecaprenol N-acetylglucosamine transferase: murG (C0099_12270).
* UDP-N-acetylmuramoyl-L-alanyl-D-glutamate => UDP-N-acetylmuramoyl-L-alanyl-gamma-D-glutamyl-meso-2,6-diaminopimelate. ATP + UDP-N-acetylmuramoyl-L-alanyl-D-glutamate + meso-2,6-Diaminoheptanedioate <=> ADP + Orthophosphate + UDP-N-acetylmuramoyl-L-alanyl-gamma-D-glutamyl-meso-2,6-diaminopimelate (R02788, EC 6.3.2.13). Catalysed by UDP-N-acetylmuramoyl-L-alanyl-D-glutamate--2,6-diaminopimelate ligase: C0099_12295.
* UDP-N-acetylmuramoyl-L-alanyl-gamma-D-glutamyl-meso-2,6-diaminopimelate + D-Alanyl-D-alanine => UDP-N-acetylmuramoyl-L-alanyl-D-glutamyl-6-carboxy-L-lysyl-D-alanyl-D-alanine. ATP + UDP-N-acetylmuramoyl-L-alanyl-gamma-D-glutamyl-meso-2,6-diaminopimelate + D-Alanyl-D-alanine <=> ADP + Orthophosphate + UDP-N-acetylmuramoyl-L-alanyl-D-glutamyl-6-carboxy-L-lysyl-D-alanyl-D-alanine (R04617, EC 6.3.2.10). Catalysed by UDP-N-acetylmuramoyl-tripeptide--D-alanyl-D-alanine ligase: C0099_12290.
* UDP-N-acetylmuramoyl-L-alanyl-D-glutamyl-6-carboxy-L-lysyl-D-alanyl-D-alanine + di-trans,poly-cis-Undecaprenyl phosphate => Undecaprenyl-diphospho-N-acetylmuramoyl-L-alanyl-D-glutamyl-meso-2,6-diaminopimeloyl-D-alanyl-D-alanine. UDP-N-acetylmuramoyl-L-alanyl-D-glutamyl-6-carboxy-L-lysyl-D-alanyl-D-alanine + di-trans,poly-cis-Undecaprenyl phosphate <=> UMP + Undecaprenyl-diphospho-N-acetylmuramoyl-L-alanyl-D-glutamyl-meso-2,6-diaminopimeloyl-D-alanyl-D-alanine (R05630, EC 2.7.8.13). Catalysed by phospho-N-acetylmuramoyl-pentapeptide-transferase: C0099_12285.
* Undecaprenyl-diphospho-N-acetylmuramoyl-L-alanyl-D-glutamyl-meso-2,6-diaminopimeloyl-D-alanyl-D-alanine => Undecaprenyl-diphospho-N-acetylmuramoyl-(N-acetylglucosamine)-L-alanyl-D-glutamyl-meso-2,6-diaminopimeloyl-D-alanyl-D-alanine. Undecaprenyl-diphospho-N-acetylmuramoyl-L-alanyl-D-glutamyl-meso-2,6-diaminopimeloyl-D-alanyl-D-alanine + UDP-N-acetyl-alpha-D-glucosamine <=> Undecaprenyl-diphospho-N-acetylmuramoyl-(N-acetylglucosamine)-L-alanyl-D-glutamyl-meso-2,6-diaminopimeloyl-D-alanyl-D-alanine + UDP (R05032, EC 2.4.1.227). Catalysed by UDP-N-acetylglucosamine--N-acetylmuramyl-(pentapeptide) pyrophosphoryl-undecaprenol N-acetylglucosamine transferase: murG.
* UDP-N-acetyl-3-(1-carboxyvinyl)-D-glucosamine => UDP-N-acetylmuramate. UDP-N-acetylmuramate + NADP+ <=> UDP-N-acetyl-3-(1-carboxyvinyl)-D-glucosamine + NADPH + H+ (R03192, EC 1.3.1.98). Catalysed by UDP-N-acetylmuramate dehydrogenase: C0099_13980.
* D-Alanine <=> D-Alanyl-D-alanine. ATP + 2 D-Alanine <=> ADP + Orthophosphate + D-Alanyl-D-alanine (R01150, EC 6.3.2.4). Catalysed by D-alanine-D-alanine ligase: C0099_12260.
* trans,trans-Farnesyl diphosphate => di-trans,poly-cis-Undecaprenyl diphosphate. trans,trans-Farnesyl diphosphate + 8 Isopentenyl diphosphate <=> di-trans,poly-cis-Undecaprenyl diphosphate + 8 Diphosphate (R06447, EC 2.5.1.31). Catalysed by undecaprenyl diphosphate synthase: uppS (C0099_07460).
* di-trans,poly-cis-Undecaprenyl diphosphate => di-trans,poly-cis-Undecaprenyl phosphate. di-trans,poly-cis-Undecaprenyl diphosphate + H2O <=> di-trans,poly-cis-Undecaprenyl phosphate + Orthophosphate (R05627, EC 3.6.1.27). Catalysed by undecaprenyl-diphosphatase: C0099_09030.

[Other genes on the map]
* C0099_02750: monofunctional biosynthetic peptidoglycan transglycosylase [K03814; EC 2.4.99.28]
* C0099_00675: penicillin-binding protein [K05366; EC 2.4.99.28, 3.4.16.4]
* mrdA (C0099_15235): penicillin-binding protein 2 [K05515; EC 3.4.16.4]
* C0099_12300: cell division protein [K03587; EC 3.4.16.4]
* C0099_15220: peptidase [K07258; EC 3.4.16.4]
* dacB (C0099_00635): D-alanyl-D-alanine carboxypeptidase/D-alanyl-D-alanine-endopeptidase [K07259; EC 3.4.16.4, 3.4.21.-]
